D-alanine biosynthesis in Loktanella atrilutea

Class: Amino-acid biosynthesis. Proteins placed by automatic annotation (unreviewed entries).

Sub-pathway: D-alanine from L-alanine
Step 1 of 1: alanine racemase (EC 5.1.1.1). Genes: SAMN05444339_101619 (A0A1M4U7B3)
  L-alanine = D-alanine [RHEA:20249]
